Clusters of the STRING functional association network
Organism: Nematostella vectensis
Each line gives the genes, then the name.

v1g105733, v1g52816, v1g105659, v1g50094, v1g110855, v1g40018, v1g12090, v1g110773, v1g247939, v1g150672, v1g225860 -> Putative ephrin-receptor like, and Hormone activity
v1g110855, v1g40018, v1g12090, v1g110773, v1g150672 -> Hormone activity
v1g80195, v1g239193, v1g39668, v1g240344, v1g202346, v1g202413, v1g26355, v1g206574, v1g105931, v1g237029, v1g52158, v1g191409, v1g246231, v1g127026, v1g13429, v1g127031, v1g174995, v1g134995, v1g138458, v1g53043 -> Mixed, incl. Gamma interferon inducible lysosomal thiol reductase GILT, and E3 ligase, CCCH-type zinc finger
v1g80195, v1g239193, v1g39668, v1g240344, v1g202346, v1g26355, v1g206574, v1g105931, v1g191409, v1g246231, v1g127026, v1g13429, v1g127031, v1g138458, v1g53043 -> Mixed, incl. Gamma interferon inducible lysosomal thiol reductase GILT, and Domain involved in Ras-like GTPase signaling
v1g240344, v1g206574, v1g105931, v1g127026, v1g127031, v1g138458 -> Mixed, incl. Rab-GTPase-TBC domain, and Domain involved in Ras-like GTPase signaling
v1g80195, v1g239193, v1g26355, v1g191409, v1g246231 -> Gamma interferon inducible lysosomal thiol reductase GILT, and SH2 domain
v1g202413, v1g237029, v1g52158, v1g174995, v1g134995 -> E3 ligase, CCCH-type zinc finger, and TBC/RABGAPs
v1g65450, v1g237827, v1g79928, v1g238248, v1g197426, v1g231884, v1g198136, v1g84066, v1g179216, v1g53835, v1g88712, v1g61034, v1g200651, v1g90179, v1g90196, v1g232231, v1g94140, v1g95207, v1g96522, v1g56802, v1g183768, v1g204976, v1g54602, v1g102160, v1g229336, v1g234891, v1g104327, v1g243271, v1g25426, v1g209734, v1g41788, v1g112757, v1g112691, v1g112848, v1g168974, v1g113433, v1g113856, v1g113989, v1g28174, v1g116044, v1g212428, v1g212666, v1g245452, v1g58237, v1g217379, v1g193459, v1g217896, v1g218651, v1g135617, v1g220357, v1g176307, v1g221153, v1g8797, v1g223816, v1g151401, v1g224419 -> Mixed, incl. SET domain superfamily, and Superoxide anion generation
v1g65450, v1g237827, v1g79928, v1g197426, v1g231884, v1g198136, v1g84066, v1g179216, v1g53835, v1g88712, v1g61034, v1g90179, v1g90196, v1g232231, v1g94140, v1g95207, v1g96522, v1g56802, v1g183768, v1g54602, v1g102160, v1g234891, v1g104327, v1g243271, v1g25426, v1g209734, v1g41788, v1g112757, v1g112691, v1g112848, v1g168974, v1g113433, v1g113856, v1g113989, v1g28174, v1g116044, v1g212666, v1g245452, v1g58237, v1g217379, v1g193459, v1g217896, v1g220357, v1g176307, v1g221153, v1g8797, v1g223816, v1g151401, v1g224419 -> Mixed, incl. Superoxide anion generation, and SET domain superfamily
v1g237827, v1g79928, v1g197426, v1g231884, v1g198136, v1g179216, v1g53835, v1g88712, v1g90179, v1g90196, v1g232231, v1g94140, v1g95207, v1g56802, v1g183768, v1g54602, v1g102160, v1g234891, v1g243271, v1g25426, v1g209734, v1g41788, v1g112691, v1g112848, v1g168974, v1g113433, v1g113856, v1g113989, v1g28174, v1g116044, v1g212666, v1g245452, v1g58237, v1g217379, v1g217896, v1g220357, v1g176307, v1g221153, v1g8797, v1g223816, v1g151401 -> Mixed, incl. Superoxide anion generation, and Lysine degradation
v1g237827, v1g79928, v1g197426, v1g231884, v1g198136, v1g53835, v1g88712, v1g90179, v1g90196, v1g232231, v1g94140, v1g56802, v1g183768, v1g54602, v1g102160, v1g234891, v1g25426, v1g209734, v1g41788, v1g112691, v1g168974, v1g113433, v1g113856, v1g113989, v1g28174, v1g116044, v1g212666, v1g245452, v1g58237, v1g217896, v1g220357, v1g221153, v1g8797 -> Superoxide anion generation, and Lysine degradation
v1g237827, v1g79928, v1g198136, v1g53835, v1g88712, v1g94140, v1g56802, v1g25426, v1g168974, v1g113989, v1g28174, v1g212666, v1g245452, v1g220357, v1g221153, v1g8797 -> Superoxide anion generation, and Peroxisome biogenesis protein 22
v1g237827, v1g79928, v1g53835, v1g88712, v1g94140, v1g168974, v1g113989, v1g28174, v1g212666, v1g245452, v1g221153 -> Superoxide-generating NAD(P)H oxidase activity, and Invadopodia formation
v1g88712, v1g94140, v1g168974, v1g113989, v1g245452, v1g221153 -> Superoxide-generating NAD(P)H oxidase activity
v1g237827, v1g79928, v1g53835, v1g28174, v1g212666 -> Invadopodia formation, and Bridging integrator 3/RVS161-like
v1g197426, v1g231884, v1g90179, v1g232231, v1g183768, v1g102160, v1g234891, v1g112691, v1g113856, v1g116044 -> PRDM7/PRDM9, PR/SET domain, and Lysine degradation
v1g231884, v1g183768, v1g234891, v1g113856, v1g116044 -> Histone methyltransferase activity (H3-K36 specific), and Polytene chromosome
v1g95207, v1g243271, v1g112848, v1g176307, v1g151401 -> Nuclear protein 1-like, and UDP-glucuronic acid decarboxylase
v1g84066, v1g61034, v1g96522, v1g112757, v1g224419 -> Histone H3-R26 methylation, and Histone methyltransferase activity
v1g198581, v1g85643, v1g198733, v1g160257, v1g200333, v1g240002, v1g91976, v1g236602, v1g202414, v1g202416, v1g94433, v1g240928, v1g95896, v1g97491, v1g99085, v1g241912, v1g242151, v1g205577, v1g207272, v1g108482, v1g209074, v1g237062, v1g168328, v1g229912, v1g244487, v1g118883, v1g212713, v1g120723, v1g214384, v1g246439, v1g173264, v1g59493, v1g134862, v1g220336, v1g141689, v1g220916, v1g221761, v1g221763, v1g195753, v1g145533, v1g222887, v1g148601 -> Mixed, incl. tRNA 5-leader removal, and Cell-extracellular matrix interactions
v1g198581, v1g85643, v1g198733, v1g160257, v1g200333, v1g240002, v1g91976, v1g236602, v1g202414, v1g202416, v1g94433, v1g240928, v1g241912, v1g242151, v1g205577, v1g207272, v1g108482, v1g209074, v1g237062, v1g168328, v1g244487, v1g118883, v1g212713, v1g120723, v1g214384, v1g246439, v1g173264, v1g134862, v1g220336, v1g141689, v1g220916, v1g195753, v1g222887, v1g148601 -> tRNA 5-leader removal, and Cell-extracellular matrix interactions
v1g198581, v1g198733, v1g200333, v1g236602, v1g202414, v1g202416, v1g240928, v1g241912, v1g242151, v1g205577, v1g108482, v1g209074, v1g237062, v1g168328, v1g244487, v1g118883, v1g214384, v1g246439, v1g134862, v1g195753, v1g222887 -> tRNA 5-leader removal, and tRNA intron endonuclease, catalytic domain-like superfamily
v1g198581, v1g200333, v1g236602, v1g240928, v1g241912, v1g242151, v1g205577, v1g209074, v1g237062, v1g168328, v1g244487, v1g118883, v1g246439, v1g195753, v1g222887 -> tRNA 5-leader removal
v1g198581, v1g240928, v1g241912, v1g205577, v1g209074, v1g237062, v1g168328, v1g118883, v1g195753, v1g222887 -> Ribonuclease MRP complex
v1g198581, v1g240928, v1g205577, v1g118883, v1g195753 -> Ribonuclease P RNA binding
v1g98868, bysl, v1g113802, v1g170367, v1g12115, v1g230609, v1g131938, v1g217989, v1g218441, v1g225258 -> Preribosome, small subunit precursor
v1g198733, v1g202416, v1g108482, v1g214384, v1g134862 -> tRNA intron endonuclease, catalytic domain-like superfamily
v1g85643, v1g160257, v1g240002, v1g91976, v1g94433, v1g207272, v1g212713, v1g120723, v1g173264, v1g220336, v1g141689, v1g220916, v1g148601 -> Cell-extracellular matrix interactions, and KN motif and ankyrin repeat domain-containing protein 1-4
v1g160257, v1g94433, v1g207272, v1g173264, v1g220336, v1g141689 -> Cell-extracellular matrix interactions
v1g170367, v1g230609, v1g131938, v1g218441, v1g225258 -> RIO kinase, and Bystin
v1g97491, v1g99085, v1g229912, v1g59493, v1g221761, v1g221763 -> Mixed, incl. MyTH4 domain, and Actomyosin
v1g197310, v1g238501, v1g197997, v1g83762, v1g83746, v1g159852, v1g30994, v1g30680, v1g38216, v1g159961, v1g200561, v1g239955, v1g75885, v1g236613, v1g93883, v1g241034, v1g163524, v1g96980, v1g203676, v1g241470, v1g97792, v1g183595, v1g103014, v1g185477, v1g186249, v1g167561, v1g208216, v1g208676, v1g229686, v1g110929, v1g110912, v1g111113, v1g244207, v1g244697, v1g115934, v1g211784, v1g213187, v1g50345, v1g246113, v1g192049, v1g129711, v1g130822, v1g10892, v1g217240, v1g247335, v1g131342, v1g138304, v1g138948, v1g220036, v1g248604, v1g53833, v1g5734, v1g3666, v1g7345, v1g150749, v1g47929, v1g17081, v1g49258, v1g225323, v1g69033 -> Mixed, incl. Anoctamin, and Lipid transport
v1g197310, v1g197997, v1g83762, v1g83746, v1g159852, v1g30994, v1g30680, v1g38216, v1g159961, v1g200561, v1g239955, v1g75885, v1g236613, v1g93883, v1g241034, v1g163524, v1g96980, v1g203676, v1g241470, v1g183595, v1g103014, v1g185477, v1g186249, v1g167561, v1g208216, v1g208676, v1g229686, v1g110929, v1g110912, v1g111113, v1g244207, v1g244697, v1g115934, v1g211784, v1g213187, v1g50345, v1g246113, v1g192049, v1g130822, v1g10892, v1g217240, v1g247335, v1g138304, v1g138948, v1g220036, v1g248604, v1g53833, v1g5734, v1g3666, v1g7345, v1g47929, v1g17081, v1g49258, v1g225323, v1g69033 -> Mixed, incl. Anoctamin, and Lipid transport
v1g197310, v1g197997, v1g83762, v1g38216, v1g159961, v1g200561, v1g239955, v1g75885, v1g236613, v1g93883, v1g241034, v1g163524, v1g96980, v1g203676, v1g241470, v1g183595, v1g185477, v1g186249, v1g208216, v1g208676, v1g229686, v1g110929, v1g110912, v1g111113, v1g244207, v1g244697, v1g213187, v1g50345, v1g246113, v1g192049, v1g130822, v1g247335, v1g138948, v1g220036, v1g248604, v1g53833, v1g5734, v1g7345, v1g49258, v1g69033 -> Mixed, incl. Lipid transport, and CRAL/TRIO, N-terminal domain superfamily
v1g83762, v1g38216, v1g159961, v1g75885, v1g236613, v1g93883, v1g241034, v1g163524, v1g96980, v1g241470, v1g183595, v1g185477, v1g186249, v1g208216, v1g208676, v1g229686, v1g110929, v1g110912, v1g111113, v1g244207, v1g244697, v1g213187, v1g50345, v1g246113, v1g192049, v1g130822, v1g247335, v1g138948, v1g220036, v1g53833, v1g5734, v1g7345, v1g49258, v1g69033 -> Mixed, incl. Lipid transport, and CRAL/TRIO, N-terminal domain superfamily
v1g38216, v1g159961, v1g75885, v1g236613, v1g93883, v1g241034, v1g163524, v1g241470, v1g183595, v1g185477, v1g186249, v1g208676, v1g229686, v1g111113, v1g244207, v1g244697, v1g213187, v1g50345, v1g246113, v1g192049, v1g130822, v1g247335, v1g138948, v1g220036, v1g49258 -> Mixed, incl. Lipid transport, and Sterol transporter activity
v1g159961, v1g75885, v1g236613, v1g93883, v1g241034, v1g163524, v1g241470, v1g183595, v1g185477, v1g208676, v1g229686, v1g111113, v1g244697, v1g246113, v1g130822, v1g247335, v1g220036, v1g49258 -> Sterol transporter activity, and PapD-like superfamily
v1g159961, v1g75885, v1g241034, v1g241470, v1g185477, v1g208676, v1g229686, v1g111113, v1g130822, v1g220036, v1g49258 -> Sterol transporter activity, and PapD-like superfamily
v1g75885, v1g241034, v1g241470, v1g111113, v1g130822, v1g220036 -> PapD-like superfamily, and Sterol transporter activity
v1g38216, v1g186249, v1g213187, v1g50345, v1g192049, v1g138948 -> Mixed, incl. Oxysterol-binding protein, conserved site, and Dimeric alpha-beta barrel
